Anaplerotic Reactions in Chlorobium chlorochromatii CaD3
Subsystem of EMBL GEMs Chlorobium chlorochromatii CaD3, a genome-scale metabolic model of Chlorobium chlorochromatii CaD3. It holds 3 reactions and 4 genes.
The model file names no subsystems; reactions are grouped by the subsystem or pathway that their identifiers have in BiGG, VMH, KEGG or MetaCyc, so a group may be only a fragment of its pathway.

- H2O + Diphosphate => H+ + 2 Phosphate in the cytosol. Inorganic diphosphatase (EC 3.6.1.1), encoded by WP_011361340.1 or WP_011361469.1 or WP_011362986.1.
- H2O + Inorganic triphosphate => H+ + Phosphate + Diphosphate in the cytosol. Inorganic triphosphatase (EC 3.6.1.25), encoded by WP_011361340.1 or WP_011361469.1.
- ATP + Oxaloacetate => ADP + CO2 + Phosphoenolpyruvate in the cytosol. Phosphoenolpyruvate carboxykinase (EC 4.1.1.49), encoded by WP_041466852.1.